Organism: Musa acuminata
Source: MapMan bin assignment (PLAZA 5.0)

Genes assigned to this bin (5):
Ma04_g17760, Ma04_g28740, Ma04_g35170, Ma05_g14780, Ma09_g25820

MapMan bin: Protein biosynthesis > ribosome biogenesis > small ribosomal subunit (SSU) > SSU proteome > component RPS28
Identifier: 17.1.3.1.30
Parent bin: Protein biosynthesis > ribosome biogenesis > small ribosomal subunit (SSU) > SSU proteome
